Cellulose degradation in Petasospora fabianii

Class: Glycan metabolism. Proteins placed by automatic annotation (unreviewed entries).

Other members. Genes: BON22_5174 (A0A1V2KZC8), BON22_5221 (A0A1V2L033), BON22_1811 (A0A1V2L835), BON22_1747 (A0A1V2L9X1), BON22_1083 (A0A1V2LAT2)
